Pathway: Phenylpropanoid biosynthesis - Lolium rigidum (rigid ryegrass)
KEGG pathway lrd00940
Organism: Lolium rigidum (rigid ryegrass) (Eukaryotes > Plants > Monocots > Grass family)
The steps and any description are KEGG's general ones. This genome's genes are matched to them by orthology.
Class: Metabolism > Biosynthesis of other secondary metabolites

Phenylpropanoids are a group of plant secondary metabolites derived from phenylalanine and having a wide variety of functions both as structural and signaling molecules. Phenylalanine is first converted to cinnamic acid by deamination. It is followed by hydroxylation and frequent methylation to generate coumaric acid and other acids with a phenylpropane (C6-C3) unit. Reduction of the CoA-activated carboxyl groups of these acids results in the corresponding aldehydes and alcohols. The alcohols are called monolignols, the starting compounds for biosynthesis of lignin.

## Monolignol biosynthesis, phenylalanine/tyrosine => monolignol (module M00039, complete in this genome)
Step 1: L-Phenylalanine => trans-Cinnamate. L-Phenylalanine <=> trans-Cinnamate + Ammonia (R00697, EC 4.3.1.24, 4.3.1.25). Catalysed by phenylalanine ammonia-lyase: 124660634, 124660745, 124661086, 124661149, 124665331, 124667241, 124667243, 124671371, 124673965, 124674091, 124676164, 124676165, 124676660, 124676972, 124678149, 124678150, 124678980, 124687892, 124687903, 124692160, 124692161, 124692183, 124692569, 124692571, 124692591; phenylalanine/tyrosine ammonia-lyase: 124658175, 124658180, 124692572, 124692590.
Step 2: trans-Cinnamate => 4-Coumarate. trans-Cinnamate + [Reduced NADPH---hemoprotein reductase] + Oxygen <=> 4-Coumarate + [Oxidized NADPH---hemoprotein reductase] + H2O (R02253, EC 1.14.14.91). Catalysed by trans-cinnamate 4-monooxygenase: 124665103, 124665217, 124667733, 124667951, 124668244, 124668519, 124674080, 124674244, 124685924, 124689715.
Step 3: New starting compound: L-Tyrosine => 4-Coumarate. L-Tyrosine <=> 4-Coumarate + Ammonia (R00737, EC 4.3.1.25). Catalysed by phenylalanine/tyrosine ammonia-lyase: 124658175, 124658180, 124692572, 124692590.
Step 4: 4-Coumarate => p-Coumaroyl-CoA. ATP + 4-Coumarate + CoA <=> AMP + Diphosphate + p-Coumaroyl-CoA (R01616, EC 6.2.1.12). Catalysed by 4-coumarate--CoA ligase: 124649523, 124649774, 124661624, 124665222, 124670925, 124678317, 124680574, 124682462, 124683015, 124684315, 124691823, 124691837, 124692921, 124696562, 124696795, 124699483, 124699802, 124701247, 124701463.
Step 5: p-Coumaroyl-CoA => 4-Hydroxycinnamyl aldehyde. 4-Hydroxycinnamyl aldehyde + CoA + NADP+ <=> p-Coumaroyl-CoA + NADPH + H+ (R01615, EC 1.2.1.44). Catalysed by cinnamoyl-CoA reductase: 124652367, 124653489, 124653532, 124655021, 124682057, 124682152, 124688790, 124688791, 124688793, 124688794, 124688942, 124688943, 124688944, 124688945, 124688947, 124688948, 124690935, 124691043, 124691044, 124691805, 124691848, 124697826, 124706337.
Step 6: 4-Hydroxycinnamyl aldehyde => 4-Coumaryl alcohol. 4-Hydroxycinnamyl aldehyde + NADPH + H+ <=> 4-Coumaryl alcohol + NADP+ (R07437, EC 1.1.1.195). Catalysed by cinnamyl-alcohol dehydrogenase: 124649966, 124654730, 124655002, 124655187, 124655302, 124675201, 124677959, 124678171, 124678195, 124678196, 124678542, 124680339, 124683086, 124685035, 124686186, 124689292, 124691876, 124705709.
Step 7: From the product of step 4: p-Coumaroyl-CoA => 4-Coumaroylshikimate. p-Coumaroyl-CoA + Shikimate <=> CoA + 4-Coumaroylshikimate (R02416, EC 2.3.1.133). Catalysed by shikimate O-hydroxycinnamoyltransferase: 124646653, 124647271, 124649951, 124650114, 124653401, 124667467, 124670671, 124671016, 124671021, 124671090, 124671092, 124671106, 124674381, 124675700, 124679501, 124681730, 124682253, 124688495, 124688584, 124688667, 124694164, 124694213, 124694443, 124695078, 124700927, 124703475, 124703930, 124705587, 124705690, 124706389, 124707817, 124707876.
Step 8: 4-Coumaroylshikimate => 5-O-Caffeoylshikimic acid. 4-Coumaroylshikimate + [Reduced NADPH---hemoprotein reductase] + Oxygen <=> 5-O-Caffeoylshikimic acid + [Oxidized NADPH---hemoprotein reductase] + H2O (R06582, EC 1.14.14.96). Catalysed by 5-O-(4-coumaroyl)-D-quinate 3'-monooxygenase: 124662229, 124707437.
Step 9: 5-O-Caffeoylshikimic acid => Caffeoyl-CoA. 5-O-Caffeoylshikimic acid + CoA <=> Caffeoyl-CoA + Shikimate (R07433, EC 2.3.1.133). Catalysed by shikimate O-hydroxycinnamoyltransferase: 124646653, 124647271, 124649951, 124650114, 124653401, 124667467, 124670671, 124671016, 124671021, 124671090, 124671092, 124671106, 124674381, 124675700, 124679501, 124681730, 124682253, 124688495, 124688584, 124688667, 124694164, 124694213, 124694443, 124695078, 124700927, 124703475, 124703930, 124705587, 124705690, 124706389, 124707817, 124707876.
Step 10: Caffeoyl-CoA => Feruloyl-CoA. S-Adenosyl-L-methionine + Caffeoyl-CoA <=> S-Adenosyl-L-homocysteine + Feruloyl-CoA (R01942, EC 2.1.1.104). Catalysed by caffeoyl-CoA O-methyltransferase: 124656363, 124657178, 124685085, 124685101.
Step 11: Feruloyl-CoA => Coniferyl aldehyde. Coniferyl aldehyde + CoA + NADP+ <=> Feruloyl-CoA + NADPH + H+ (R02193, EC 1.2.1.44). Catalysed by cinnamoyl-CoA reductase: 124652367, 124653489, 124653532, 124655021, 124682057, 124682152, 124688790, 124688791, 124688793, 124688794, 124688942, 124688943, 124688944, 124688945, 124688947, 124688948, 124690935, 124691043, 124691044, 124691805, 124691848, 124697826, 124706337.
Step 12: Coniferyl aldehyde => Coniferyl alcohol. Coniferyl alcohol + NADP+ <=> Coniferyl aldehyde + NADPH + H+ (R02593, EC 1.1.1.195). Catalysed by cinnamyl-alcohol dehydrogenase: 124649966, 124654730, 124655002, 124655187, 124655302, 124675201, 124677959, 124678171, 124678195, 124678196, 124678542, 124680339, 124683086, 124685035, 124686186, 124689292, 124691876, 124705709.
Step 13: From the product of step 11: Coniferyl aldehyde => 5-Hydroxyconiferaldehyde. Coniferyl aldehyde + NADPH + H+ + Oxygen <=> 5-Hydroxyconiferaldehyde + NADP+ + H2O (R06572, EC 1.14.13.-). Catalysed by ferulate-5-hydroxylase: 124683804, 124683807, 124683871, 124695583, 124705912, 124705919.
Step 14: 5-Hydroxyconiferaldehyde => Sinapoyl aldehyde. 5-Hydroxyconiferaldehyde + S-Adenosyl-L-methionine <=> Sinapoyl aldehyde + S-Adenosyl-L-homocysteine (R06576, EC 2.1.1.68). Catalysed by caffeic acid 3-O-methyltransferase / acetylserotonin O-methyltransferase / flavone 3'-O-methyltransferase: 124687367.
Step 15: Sinapoyl aldehyde => Sinapyl alcohol. Sinapyl alcohol + NADP+ <=> Sinapoyl aldehyde + NADPH + H+ (R03918, EC 1.1.1.195). Catalysed by cinnamyl-alcohol dehydrogenase: 124649966, 124654730, 124655002, 124655187, 124655302, 124675201, 124677959, 124678171, 124678195, 124678196, 124678542, 124680339, 124683086, 124685035, 124686186, 124689292, 124691876, 124705709.

## Further reactions
* trans-Cinnamate => Cinnamoyl-CoA. ATP + trans-Cinnamate + CoA <=> AMP + Diphosphate + Cinnamoyl-CoA (R02255, EC 6.2.1.12). Catalysed by 4-coumarate--CoA ligase: 124649523, 124649774, 124661624, 124665222, 124670925, 124678317, 124680574, 124682462, 124683015, 124684315, 124691823, 124691837, 124692921, 124696562, 124696795, 124699483, 124699802, 124701247, 124701463.
* Cinnamoyl-CoA => Cinnamaldehyde. Cinnamaldehyde + CoA + NADP+ <=> Cinnamoyl-CoA + NADPH + H+ (R02506, EC 1.2.1.44). Catalysed by cinnamoyl-CoA reductase: 124652367, 124653489, 124653532, 124655021, 124682057, 124682152, 124688790, 124688791, 124688793, 124688794, 124688942, 124688943, 124688944, 124688945, 124688947, 124688948, 124690935, 124691043, 124691044, 124691805, 124691848, 124697826, 124706337.
* Cinnamoyl-CoA => p-Coumaroyl-CoA. Cinnamoyl-CoA + [Reduced NADPH---hemoprotein reductase] + Oxygen <=> p-Coumaroyl-CoA + [Oxidized NADPH---hemoprotein reductase] + H2O (R08815, EC 1.14.14.91). Catalysed by trans-cinnamate 4-monooxygenase: 124665103, 124665217, 124667733, 124667951, 124668244, 124668519, 124674080, 124674244, 124685924, 124689715.
* p-Coumaroyl-CoA => p-Coumaroyl quinic acid. p-Coumaroyl-CoA + Quinate <=> CoA + p-Coumaroyl quinic acid (R07432, EC 2.3.1.133). Catalysed by shikimate O-hydroxycinnamoyltransferase: 124646653, 124647271, 124649951, 124650114, 124653401, 124667467, 124670671, 124671016, 124671021, 124671090, 124671092, 124671106, 124674381, 124675700, 124679501, 124681730, 124682253, 124688495, 124688584, 124688667, 124694164, 124694213, 124694443, 124695078, 124700927, 124703475, 124703930, 124705587, 124705690, 124706389, 124707817, 124707876.
* p-Coumaroyl quinic acid => Chlorogenate. p-Coumaroyl quinic acid + [Reduced NADPH---hemoprotein reductase] + Oxygen <=> Chlorogenate + [Oxidized NADPH---hemoprotein reductase] + H2O (R04342, EC 1.14.14.96). Catalysed by 5-O-(4-coumaroyl)-D-quinate 3'-monooxygenase: 124662229, 124707437.
* Chlorogenate => Caffeoyl-CoA. Caffeoyl-CoA + Quinate <=> CoA + Chlorogenate (R01945, EC 2.3.1.133). Catalysed by shikimate O-hydroxycinnamoyltransferase: 124646653, 124647271, 124649951, 124650114, 124653401, 124667467, 124670671, 124671016, 124671021, 124671090, 124671092, 124671106, 124674381, 124675700, 124679501, 124681730, 124682253, 124688495, 124688584, 124688667, 124694164, 124694213, 124694443, 124695078, 124700927, 124703475, 124703930, 124705587, 124705690, 124706389, 124707817, 124707876.
* Caffeoyl-CoA => Caffeic aldehyde. Caffeic aldehyde + CoA + NADP+ <=> Caffeoyl-CoA + NADPH + H+ (R01941, EC 1.2.1.44). Catalysed by cinnamoyl-CoA reductase: 124652367, 124653489, 124653532, 124655021, 124682057, 124682152, 124688790, 124688791, 124688793, 124688794, 124688942, 124688943, 124688944, 124688945, 124688947, 124688948, 124690935, 124691043, 124691044, 124691805, 124691848, 124697826, 124706337.
* Caffeic aldehyde => Caffeyl alcohol. Caffeic aldehyde + NADPH + H+ <=> Caffeyl alcohol + NADP+ (R06571, EC 1.1.1.195). Catalysed by cinnamyl-alcohol dehydrogenase: 124649966, 124654730, 124655002, 124655187, 124655302, 124675201, 124677959, 124678171, 124678195, 124678196, 124678542, 124680339, 124683086, 124685035, 124686186, 124689292, 124691876, 124705709.
* Caffeyl alcohol => Coniferyl alcohol. Caffeyl alcohol + S-Adenosyl-L-methionine <=> Coniferyl alcohol + S-Adenosyl-L-homocysteine (R06575, EC 2.1.1.68). Catalysed by caffeic acid 3-O-methyltransferase / acetylserotonin O-methyltransferase / flavone 3'-O-methyltransferase: 124687367.
* Coniferyl alcohol <=> Guaiacyl lignin (R02596, EC 1.11.1.7). Catalysed by peroxidase: 124646749, 124646876, 124646920, 124646921, 124646922, 124646923, 124646925, 124647020, 124647021, 124647022, 124647148, 124647149, 124647192, 124647669, 124647780, 124647781, 124648402, 124649419, 124649545, 124649573, 124649636, 124649712, 124649999, 124650000, 124650001, 124650004, 124650054, 124650056, 124650057, 124650058, 124650099, 124650236, 124650280, 124651070, 124651080, 124651114, 124651131, 124651142, 124651191, 124651212, 124651231, 124651232, 124651250, 124651260, 124651566, 124651716, 124652081, 124652102, 124652113, 124652275, 124652721, 124654203, 124655364, 124656344, 124656345, 124656347, 124656405, 124656703, 124656742, 124657288, 124657888, 124658027, 124658107, 124658240, 124658341, 124658413, 124658423, 124658927, 124658934, 124659091, 124659114, 124659531, 124659589, 124660112, 124660438, 124661947, 124662722, 124663056, 124663219, 124663355, 124663454, 124663455, 124663695, 124663696, 124663791, 124663926, 124664481, 124664891, 124664892, 124664893, 124665001, 124665134, 124665262, 124665273, 124665295, 124665968, 124666034, 124666327, 124666408, 124666413, 124666652, 124666807, 124666969, 124667059, 124667289, 124667348, 124667397, 124667594, 124667863, 124667894, 124668251, 124668291, 124669189, 124669282, 124669296, 124669348, 124669627, 124669648, 124669717, 124669793, 124669805, 124669806, 124669807, 124669811, 124669822, 124669848, 124669986, 124670010, 124670011, 124670205, 124670232, 124670239, 124670357, 124670390, 124670427, 124670447, 124670612, 124670660, 124670765, 124670809, 124670987, 124671170, 124671716, 124671717, 124671774, 124671775, 124671959, 124671960, 124672031, 124672288, 124672290, 124672574, 124672983, 124673023, 124673277, 124673404, 124673406, 124673407, 124673513, 124673515, 124673516, 124673518, 124673519, 124673520, 124673521, 124673634, 124673645, 124673795, 124673797, 124674537, 124674691, 124674750, 124674805, 124674820, 124675256, 124675481, 124675650, 124675652, 124676029, 124676236, 124677261, 124677392, 124677699, 124678243, 124678378, 124678434, 124678440, 124678753, 124679008, 124679011, 124679057, 124679114, 124679138, 124679146, 124679175, 124679243, 124679354, 124679462, 124679463, 124679464, 124679475, 124679477, 124679488, 124680687, 124681649, 124683271, 124683283, 124683527, 124683530, 124683622, 124683624, 124683738, 124683739, 124684259, 124684450, 124684588, 124684680, 124684737, 124684741, 124685344, 124686820, 124686822, 124686946, 124686947, 124686955, 124686959, 124688227, 124688434, 124689780, 124690034, 124690035, 124691747, 124692087, 124692127, 124692987, 124693447, 124693457, 124693467, 124694176, 124694687, 124694697, 124694913, 124695029, 124695169, 124695580, 124695672, 124696631, 124696681, 124696706, 124696880, 124696982, 124696983, 124697032, 124697259, 124697470, 124698209, 124698305, 124698410, 124698414, 124698417, 124698418, 124698419, 124698422, 124698497, 124698656, 124698663, 124698691, 124698705, 124698706, 124699020, 124699021, 124699022, 124699351, 124699352, 124699358, 124700607, 124700608, 124700609, 124701069, 124703945, 124704049, 124705401, 124705642, 124705657, 124705854, 124707066, 124707463, 124707586, 124707732, 124707733, 124707785, 124708183, 124708185, 124708335, 124708826, 124708848, 124708852; peroxiredoxin 6: 124669261.
* Coniferyl alcohol => 5-Hydroxyconiferyl alcohol. Coniferyl alcohol + NADPH + H+ + Oxygen <=> 5-Hydroxyconiferyl alcohol + NADP+ + H2O (R06573, EC 1.14.13.-). Catalysed by ferulate-5-hydroxylase: 124683804, 124683807, 124683871, 124695583, 124705912, 124705919.
* 5-Hydroxyconiferyl alcohol => Sinapyl alcohol. 5-Hydroxyconiferyl alcohol + S-Adenosyl-L-methionine <=> Sinapyl alcohol + S-Adenosyl-L-homocysteine (R06577, EC 2.1.1.68). Catalysed by caffeic acid 3-O-methyltransferase / acetylserotonin O-methyltransferase / flavone 3'-O-methyltransferase: 124687367.
* Sinapyl alcohol <=> Syringyl lignin (R03919, EC 1.11.1.7). Catalysed by peroxidase: 124646749, 124646876, 124646920, 124646921, 124646922, 124646923, 124646925, 124647020, 124647021, 124647022, 124647148, 124647149, 124647192, 124647669, 124647780, 124647781, 124648402, 124649419, 124649545, 124649573, 124649636, 124649712, 124649999, 124650000, 124650001, 124650004, 124650054, 124650056, 124650057, 124650058, 124650099, 124650236, 124650280, 124651070, 124651080, 124651114, 124651131, 124651142, 124651191, 124651212, 124651231, 124651232, 124651250, 124651260, 124651566, 124651716, 124652081, 124652102, 124652113, 124652275, 124652721, 124654203, 124655364, 124656344, 124656345, 124656347, 124656405, 124656703, 124656742, 124657288, 124657888, 124658027, 124658107, 124658240, 124658341, 124658413, 124658423, 124658927, 124658934, 124659091, 124659114, 124659531, 124659589, 124660112, 124660438, 124661947, 124662722, 124663056, 124663219, 124663355, 124663454, 124663455, 124663695, 124663696, 124663791, 124663926, 124664481, 124664891, 124664892, 124664893, 124665001, 124665134, 124665262, 124665273, 124665295, 124665968, 124666034, 124666327, 124666408, 124666413, 124666652, 124666807, 124666969, 124667059, 124667289, 124667348, 124667397, 124667594, 124667863, 124667894, 124668251, 124668291, 124669189, 124669282, 124669296, 124669348, 124669627, 124669648, 124669717, 124669793, 124669805, 124669806, 124669807, 124669811, 124669822, 124669848, 124669986, 124670010, 124670011, 124670205, 124670232, 124670239, 124670357, 124670390, 124670427, 124670447, 124670612, 124670660, 124670765, 124670809, 124670987, 124671170, 124671716, 124671717, 124671774, 124671775, 124671959, 124671960, 124672031, 124672288, 124672290, 124672574, 124672983, 124673023, 124673277, 124673404, 124673406, 124673407, 124673513, 124673515, 124673516, 124673518, 124673519, 124673520, 124673521, 124673634, 124673645, 124673795, 124673797, 124674537, 124674691, 124674750, 124674805, 124674820, 124675256, 124675481, 124675650, 124675652, 124676029, 124676236, 124677261, 124677392, 124677699, 124678243, 124678378, 124678434, 124678440, 124678753, 124679008, 124679011, 124679057, 124679114, 124679138, 124679146, 124679175, 124679243, 124679354, 124679462, 124679463, 124679464, 124679475, 124679477, 124679488, 124680687, 124681649, 124683271, 124683283, 124683527, 124683530, 124683622, 124683624, 124683738, 124683739, 124684259, 124684450, 124684588, 124684680, 124684737, 124684741, 124685344, 124686820, 124686822, 124686946, 124686947, 124686955, 124686959, 124688227, 124688434, 124689780, 124690034, 124690035, 124691747, 124692087, 124692127, 124692987, 124693447, 124693457, 124693467, 124694176, 124694687, 124694697, 124694913, 124695029, 124695169, 124695580, 124695672, 124696631, 124696681, 124696706, 124696880, 124696982, 124696983, 124697032, 124697259, 124697470, 124698209, 124698305, 124698410, 124698414, 124698417, 124698418, 124698419, 124698422, 124698497, 124698656, 124698663, 124698691, 124698705, 124698706, 124699020, 124699021, 124699022, 124699351, 124699352, 124699358, 124700607, 124700608, 124700609, 124701069, 124703945, 124704049, 124705401, 124705642, 124705657, 124705854, 124707066, 124707463, 124707586, 124707732, 124707733, 124707785, 124708183, 124708185, 124708335, 124708826, 124708848, 124708852; peroxiredoxin 6: 124669261.
* 5-Hydroxyconiferyl alcohol <=> 5-Hydroxy-guaiacyl lignin (R07443, EC 1.11.1.7). Catalysed by peroxidase: 124646749, 124646876, 124646920, 124646921, 124646922, 124646923, 124646925, 124647020, 124647021, 124647022, 124647148, 124647149, 124647192, 124647669, 124647780, 124647781, 124648402, 124649419, 124649545, 124649573, 124649636, 124649712, 124649999, 124650000, 124650001, 124650004, 124650054, 124650056, 124650057, 124650058, 124650099, 124650236, 124650280, 124651070, 124651080, 124651114, 124651131, 124651142, 124651191, 124651212, 124651231, 124651232, 124651250, 124651260, 124651566, 124651716, 124652081, 124652102, 124652113, 124652275, 124652721, 124654203, 124655364, 124656344, 124656345, 124656347, 124656405, 124656703, 124656742, 124657288, 124657888, 124658027, 124658107, 124658240, 124658341, 124658413, 124658423, 124658927, 124658934, 124659091, 124659114, 124659531, 124659589, 124660112, 124660438, 124661947, 124662722, 124663056, 124663219, 124663355, 124663454, 124663455, 124663695, 124663696, 124663791, 124663926, 124664481, 124664891, 124664892, 124664893, 124665001, 124665134, 124665262, 124665273, 124665295, 124665968, 124666034, 124666327, 124666408, 124666413, 124666652, 124666807, 124666969, 124667059, 124667289, 124667348, 124667397, 124667594, 124667863, 124667894, 124668251, 124668291, 124669189, 124669282, 124669296, 124669348, 124669627, 124669648, 124669717, 124669793, 124669805, 124669806, 124669807, 124669811, 124669822, 124669848, 124669986, 124670010, 124670011, 124670205, 124670232, 124670239, 124670357, 124670390, 124670427, 124670447, 124670612, 124670660, 124670765, 124670809, 124670987, 124671170, 124671716, 124671717, 124671774, 124671775, 124671959, 124671960, 124672031, 124672288, 124672290, 124672574, 124672983, 124673023, 124673277, 124673404, 124673406, 124673407, 124673513, 124673515, 124673516, 124673518, 124673519, 124673520, 124673521, 124673634, 124673645, 124673795, 124673797, 124674537, 124674691, 124674750, 124674805, 124674820, 124675256, 124675481, 124675650, 124675652, 124676029, 124676236, 124677261, 124677392, 124677699, 124678243, 124678378, 124678434, 124678440, 124678753, 124679008, 124679011, 124679057, 124679114, 124679138, 124679146, 124679175, 124679243, 124679354, 124679462, 124679463, 124679464, 124679475, 124679477, 124679488, 124680687, 124681649, 124683271, 124683283, 124683527, 124683530, 124683622, 124683624, 124683738, 124683739, 124684259, 124684450, 124684588, 124684680, 124684737, 124684741, 124685344, 124686820, 124686822, 124686946, 124686947, 124686955, 124686959, 124688227, 124688434, 124689780, 124690034, 124690035, 124691747, 124692087, 124692127, 124692987, 124693447, 124693457, 124693467, 124694176, 124694687, 124694697, 124694913, 124695029, 124695169, 124695580, 124695672, 124696631, 124696681, 124696706, 124696880, 124696982, 124696983, 124697032, 124697259, 124697470, 124698209, 124698305, 124698410, 124698414, 124698417, 124698418, 124698419, 124698422, 124698497, 124698656, 124698663, 124698691, 124698705, 124698706, 124699020, 124699021, 124699022, 124699351, 124699352, 124699358, 124700607, 124700608, 124700609, 124701069, 124703945, 124704049, 124705401, 124705642, 124705657, 124705854, 124707066, 124707463, 124707586, 124707732, 124707733, 124707785, 124708183, 124708185, 124708335, 124708826, 124708848, 124708852; peroxiredoxin 6: 124669261.
* Caffeic aldehyde => Coniferyl aldehyde. Caffeic aldehyde + S-Adenosyl-L-methionine <=> Coniferyl aldehyde + S-Adenosyl-L-homocysteine (R06574, EC 2.1.1.68). Catalysed by caffeic acid 3-O-methyltransferase / acetylserotonin O-methyltransferase / flavone 3'-O-methyltransferase: 124687367.
* Coniferyl aldehyde => Ferulate. Coniferyl aldehyde + H2O + NAD+ <=> Ferulate + NADH + H+ (R05700, EC 1.2.1.68). Catalysed by coniferyl-aldehyde dehydrogenase: 124660474, 124665572, 124665975, 124666292, 124683841, 124694745.
* Ferulate => Feruloyl-CoA. ATP + Ferulate + CoA <=> AMP + Diphosphate + Feruloyl-CoA (R02194, EC 6.2.1.12). Catalysed by 4-coumarate--CoA ligase: 124649523, 124649774, 124661624, 124665222, 124670925, 124678317, 124680574, 124682462, 124683015, 124684315, 124691823, 124691837, 124692921, 124696562, 124696795, 124699483, 124699802, 124701247, 124701463.
* 5-Hydroxyferuloyl-CoA => 5-Hydroxyconiferaldehyde. 5-Hydroxyferuloyl-CoA + NADPH + H+ <=> 5-Hydroxyconiferaldehyde + CoA + NADP+ (R06569, EC 1.2.1.44). Catalysed by cinnamoyl-CoA reductase: 124652367, 124653489, 124653532, 124655021, 124682057, 124682152, 124688790, 124688791, 124688793, 124688794, 124688942, 124688943, 124688944, 124688945, 124688947, 124688948, 124690935, 124691043, 124691044, 124691805, 124691848, 124697826, 124706337.
* 5-Hydroxyconiferaldehyde => 5-Hydroxyconiferyl alcohol. 5-Hydroxyconiferaldehyde + NADPH + H+ <=> 5-Hydroxyconiferyl alcohol + NADP+ (R06570, EC 1.1.1.195). Catalysed by cinnamyl-alcohol dehydrogenase: 124649966, 124654730, 124655002, 124655187, 124655302, 124675201, 124677959, 124678171, 124678195, 124678196, 124678542, 124680339, 124683086, 124685035, 124686186, 124689292, 124691876, 124705709.
* 5-Hydroxyferuloyl-CoA => Sinapoyl-CoA. 5-Hydroxyferuloyl-CoA + S-Adenosyl-L-methionine <=> Sinapoyl-CoA + S-Adenosyl-L-homocysteine (R06578, EC 2.1.1.104). Catalysed by caffeoyl-CoA O-methyltransferase: 124656363, 124657178, 124685085, 124685101.
* Sinapoyl-CoA => Sinapoyl aldehyde. Sinapoyl aldehyde + CoA + NADP+ <=> Sinapoyl-CoA + NADPH + H+ (R02220, EC 1.2.1.44). Catalysed by cinnamoyl-CoA reductase: 124652367, 124653489, 124653532, 124655021, 124682057, 124682152, 124688790, 124688791, 124688793, 124688794, 124688942, 124688943, 124688944, 124688945, 124688947, 124688948, 124690935, 124691043, 124691044, 124691805, 124691848, 124697826, 124706337.
* Sinapoyl aldehyde => Sinapate. Sinapoyl aldehyde + NAD+ + H2O <=> Sinapate + NADH + H+ (R07441, EC 1.2.1.68). Catalysed by coniferyl-aldehyde dehydrogenase: 124660474, 124665572, 124665975, 124666292, 124683841, 124694745.
* Sinapate => Sinapoyl-CoA. ATP + Sinapate + CoA <=> AMP + Diphosphate + Sinapoyl-CoA (R02221, EC 6.2.1.12). Catalysed by 4-coumarate--CoA ligase: 124649523, 124649774, 124661624, 124665222, 124670925, 124678317, 124680574, 124682462, 124683015, 124684315, 124691823, 124691837, 124692921, 124696562, 124696795, 124699483, 124699802, 124701247, 124701463.
* Sinapoyl aldehyde => Sinapate. Sinapoyl aldehyde + NADP+ + H2O <=> Sinapate + NADPH + H+ (R07442, EC 1.2.1.68). Catalysed by coniferyl-aldehyde dehydrogenase: 124660474, 124665572, 124665975, 124666292, 124683841, 124694745.
* Ferulate => 5-Hydroxyferulic acid. Ferulate + NADPH + H+ + Oxygen <=> 5-Hydroxyferulic acid + NADP+ + H2O (R07440, EC 1.14.13.-). Catalysed by ferulate-5-hydroxylase: 124683804, 124683807, 124683871, 124695583, 124705912, 124705919.
* 5-Hydroxyferulic acid => Sinapate. S-Adenosyl-L-methionine + 5-Hydroxyferulic acid <=> S-Adenosyl-L-homocysteine + Sinapate (R02379, EC 2.1.1.68). Catalysed by caffeic acid 3-O-methyltransferase / acetylserotonin O-methyltransferase / flavone 3'-O-methyltransferase: 124687367.
* 5-Hydroxyferulic acid => 5-Hydroxyferuloyl-CoA. 5-Hydroxyferulic acid + CoA + ATP <=> 5-Hydroxyferuloyl-CoA + AMP + Diphosphate (R06583, EC 6.2.1.12). Catalysed by 4-coumarate--CoA ligase: 124649523, 124649774, 124661624, 124665222, 124670925, 124678317, 124680574, 124682462, 124683015, 124684315, 124691823, 124691837, 124692921, 124696562, 124696795, 124699483, 124699802, 124701247, 124701463.
* Coniferyl aldehyde => Ferulate. Coniferyl aldehyde + H2O + NADP+ <=> Ferulate + NADPH + H+ (R05701, EC 1.2.1.68). Catalysed by coniferyl-aldehyde dehydrogenase: 124660474, 124665572, 124665975, 124666292, 124683841, 124694745.
* Caffeate => Caffeoyl-CoA. ATP + Caffeate + CoA <=> AMP + Diphosphate + Caffeoyl-CoA (R01943, EC 6.2.1.12). Catalysed by 4-coumarate--CoA ligase: 124649523, 124649774, 124661624, 124665222, 124670925, 124678317, 124680574, 124682462, 124683015, 124684315, 124691823, 124691837, 124692921, 124696562, 124696795, 124699483, 124699802, 124701247, 124701463.
* Caffeate => Ferulate. S-Adenosyl-L-methionine + Caffeate <=> S-Adenosyl-L-homocysteine + Ferulate (R03366, EC 2.1.1.68). Catalysed by caffeic acid 3-O-methyltransferase / acetylserotonin O-methyltransferase / flavone 3'-O-methyltransferase: 124687367.
* 4-Coumaryl alcohol <=> p-Hydroxyphenyl lignin (R04007, EC 1.11.1.7). Catalysed by peroxidase: 124646749, 124646876, 124646920, 124646921, 124646922, 124646923, 124646925, 124647020, 124647021, 124647022, 124647148, 124647149, 124647192, 124647669, 124647780, 124647781, 124648402, 124649419, 124649545, 124649573, 124649636, 124649712, 124649999, 124650000, 124650001, 124650004, 124650054, 124650056, 124650057, 124650058, 124650099, 124650236, 124650280, 124651070, 124651080, 124651114, 124651131, 124651142, 124651191, 124651212, 124651231, 124651232, 124651250, 124651260, 124651566, 124651716, 124652081, 124652102, 124652113, 124652275, 124652721, 124654203, 124655364, 124656344, 124656345, 124656347, 124656405, 124656703, 124656742, 124657288, 124657888, 124658027, 124658107, 124658240, 124658341, 124658413, 124658423, 124658927, 124658934, 124659091, 124659114, 124659531, 124659589, 124660112, 124660438, 124661947, 124662722, 124663056, 124663219, 124663355, 124663454, 124663455, 124663695, 124663696, 124663791, 124663926, 124664481, 124664891, 124664892, 124664893, 124665001, 124665134, 124665262, 124665273, 124665295, 124665968, 124666034, 124666327, 124666408, 124666413, 124666652, 124666807, 124666969, 124667059, 124667289, 124667348, 124667397, 124667594, 124667863, 124667894, 124668251, 124668291, 124669189, 124669282, 124669296, 124669348, 124669627, 124669648, 124669717, 124669793, 124669805, 124669806, 124669807, 124669811, 124669822, 124669848, 124669986, 124670010, 124670011, 124670205, 124670232, 124670239, 124670357, 124670390, 124670427, 124670447, 124670612, 124670660, 124670765, 124670809, 124670987, 124671170, 124671716, 124671717, 124671774, 124671775, 124671959, 124671960, 124672031, 124672288, 124672290, 124672574, 124672983, 124673023, 124673277, 124673404, 124673406, 124673407, 124673513, 124673515, 124673516, 124673518, 124673519, 124673520, 124673521, 124673634, 124673645, 124673795, 124673797, 124674537, 124674691, 124674750, 124674805, 124674820, 124675256, 124675481, 124675650, 124675652, 124676029, 124676236, 124677261, 124677392, 124677699, 124678243, 124678378, 124678434, 124678440, 124678753, 124679008, 124679011, 124679057, 124679114, 124679138, 124679146, 124679175, 124679243, 124679354, 124679462, 124679463, 124679464, 124679475, 124679477, 124679488, 124680687, 124681649, 124683271, 124683283, 124683527, 124683530, 124683622, 124683624, 124683738, 124683739, 124684259, 124684450, 124684588, 124684680, 124684737, 124684741, 124685344, 124686820, 124686822, 124686946, 124686947, 124686955, 124686959, 124688227, 124688434, 124689780, 124690034, 124690035, 124691747, 124692087, 124692127, 124692987, 124693447, 124693457, 124693467, 124694176, 124694687, 124694697, 124694913, 124695029, 124695169, 124695580, 124695672, 124696631, 124696681, 124696706, 124696880, 124696982, 124696983, 124697032, 124697259, 124697470, 124698209, 124698305, 124698410, 124698414, 124698417, 124698418, 124698419, 124698422, 124698497, 124698656, 124698663, 124698691, 124698705, 124698706, 124699020, 124699021, 124699022, 124699351, 124699352, 124699358, 124700607, 124700608, 124700609, 124701069, 124703945, 124704049, 124705401, 124705642, 124705657, 124705854, 124707066, 124707463, 124707586, 124707732, 124707733, 124707785, 124708183, 124708185, 124708335, 124708826, 124708848, 124708852; peroxiredoxin 6: 124669261.
* 5-O-Caffeoylshikimic acid => Caffeate. 5-O-Caffeoylshikimic acid + H2O <=> Caffeate + Shikimate (R10701, EC 3.1.1.-). Catalysed by caffeoylshikimate esterase: 124648764, 124649890, 124649913, 124656495, 124656496, 124663312, 124667662, 124689893, 124689894, 124689895, 124689910, 124689914, 124690016, 124706728.

## Compounds on the reference map, across all species
L-Phenylalanine; L-Tyrosine; p-Coumaroyl-CoA; Spermidine; Caffeoyl-CoA; Feruloyl-CoA; Sinapoyl-CoA; trans-Cinnamate; Sinapate; Cinnamoyl-CoA; Coniferyl alcohol; Coniferin; 4-Coumarate; Chlorogenate; Cinnamaldehyde; Sinapine; 1-O-Sinapoyl-beta-D-glucose; Caffeate; Ferulate; Syringin; Sinapyl alcohol; 4-Coumaryl alcohol; Coniferyl aldehyde; Sinapoyl malate; 4-Coumaroylshikimate; 3-(2-Carboxyethenyl)-cis,cis-muconate; 4-Hydroxycinnamyl aldehyde; Sinapoyl aldehyde; 5-Hydroxyferulic acid; 4-Hydroxystyrene; 4-Hydroxycinnamyl alcohol 4-D-glucoside; 4-Vinylcatechol; Anethole; 5-O-Caffeoylshikimic acid; Estragole; Eugenol; Methyleugenol; Isoeugenol; Methylisoeugenol; Caffeic aldehyde; 5-Hydroxyferuloyl-CoA; 5-Hydroxyconiferaldehyde; 5-Hydroxyconiferyl alcohol; Caffeyl alcohol; p-Coumaroyl quinic acid; p-Hydroxyphenyl lignin; Guaiacyl lignin; Syringyl lignin; 5-Hydroxy-guaiacyl lignin; Chavicol; N1,N5,N10-Tricoumaroyl spermidine; N1,N5,N10-Tricaffeoyl spermidine; N1,N5,N10-Triferuloyl spermidine; N1,N5,N10-Tri(hydroxyferuloyl) spermidine; N1,N5-Di(hydroxyferuloyl)-N10-sinapoyl spermidine; Coniferyl acetate; Isochavicol; Coumaryl acetate

## Modules complete in this genome
* Flavanone biosynthesis, phenylalanine => naringenin (M00137)
* Monolignol biosynthesis, phenylalanine/tyrosine => monolignol (M00039)

## Related pathways
* Ubiquinone and other terpenoid-quinone biosynthesis; Phenylalanine, tyrosine and tryptophan biosynthesis; Flavonoid biosynthesis; Stilbenoid, diarylheptanoid and gingerol biosynthesis
